Thiamine biosynthesis in Promethearchaeota archaeon bin132

Genome GCA_020343655.1 (Asgardarchaeota); 5 of 11 orthologous groups present.

- ThiC, 4-amino-2-methyl-5-hydroxymethylpyrimidine (HMP) synthase ThiC (COG0422; EC 4.1.99.17): JSV23_09540 (UCD02594.1, 434 aa)
  5-amino-1-(5-phospho-beta-D-ribosyl)imidazole + S-adenosyl-L-methionine = 4-amino-2-methyl-5-(phosphooxymethyl)pyrimidine + CO + 5'-deoxyadenosine + formate + L-methionine + 3 H(+)
- ThiD, Hydroxymethylpyrimidine/phosphomethylpyrimidine kinase (COG0351; EC 2.7.1.49;EC 2.7.4.7): JSV23_09545 (UCD01112.1, 277 aa)
  4-amino-5-hydroxymethyl-2-methylpyrimidine + ATP = 4-amino-2-methyl-5-(phosphooxymethyl)pyrimidine + ADP + H(+); 4-amino-2-methyl-5-(phosphooxymethyl)pyrimidine + ATP = 4-amino-2-methyl-5-(diphosphooxymethyl)pyrimidine + ADP
- ThiH, 2-iminoacetate synthase ThiH (COG1060; EC 4.1.99.19): JSV23_06860 (UCD00605.1, 379 aa), JSV23_09365 (UCD01079.1, 367 aa), JSV23_09370 (UCD01080.1, 376 aa)
  L-tyrosine + S-adenosyl-L-methionine + NADPH = 2-iminoacetate + 4-methylphenol + 5'-deoxyadenosine + L-methionine + NADP(+)
- ThiL, Thiamine monophosphate kinase (COG0611; EC 2.7.4.16): JSV23_03455 (UCD02088.1, 341 aa)
  thiamine phosphate + ATP = thiamine diphosphate + ADP
- ThiR, Thiamin biosynthesis enzyme, contains thiamin monophosphate synthase domain (COG1992): JSV23_09550 (UCD01113.1, 194 aa)
Not found in this genome: ThiS (COG2104), ThiE (COG0352), ThiI (COG0301), ThiG (COG2022), ThiM (COG2145), ThiN (COG1564)
